Flavonoid biosynthesis in Microthlaspi erraticum

Class: Secondary metabolite biosynthesis. Proteins placed by automatic annotation (unreviewed entries).

Other members. Genes: MERR_LOCUS28634 (A0A6D2JZM7), MERR_LOCUS44217 (A0A6D2LBG9)
